Pathway: Vancomycin resistance - Pleionea litopenaei
KEGG pathway plei01502
Organism: Pleionea litopenaei (Prokaryotes > Bacteria > other Gammaproteobacteria > Pleionea)
Genes are placed on KEGG's reference pathway by orthology. The organism may not use every step.
Class: Human Diseases > Drug resistance: antimicrobial

Vancomycin (VCM) is a glycopeptide antibiotic agent that inhibits the synthesis of peptidolgycan in the production of bacterial cell walls. It is active in most Gram-positive bacteria and acts by binding to the D-Ala-D-Ala C-terminus of pentapeptide, thus blocking the addition of subunits to the peptidoglycan backbone. The resistance to VCM was first described among enterococci in the late 1980s in Europe. Subsequently, vancomycin-resistant enteococci (VRE) have been observed in many countries. The genes encoding resistance are carried on plasmids that can tranfer themselves from cell to cell and on tranponsons that can jump from plamids to the chromosome. Up to now, at least six resistance operon types are characterized, namely VanA, VanB, VanC, VanD, VanE and VanG. The VanA and VanB operons are detected on plasmids or in the chromosome, whereas the rest are found in the chromosome. In addition, Streptomyces, which is non-pathogenic, non-glycopeptide-producing actinomycete, also shows high-level resistance to VCM. In Streptomyces, novel genes (vanK and vanJ) are characterized with no counterparts found in the resistance clusters of pathogenic bacteria. The expression of vancomycin resistance pathway is induced by the VanS-VanR two component system, and D-Ala-D-Lac or D-Ala-D-Ser dipsipeptides are formed in place of D-Ala-D-Ala dipeptide. Thus, VCM cannot bind to pentadepsipeptide[D-Lac] or pentadepsipeptide[D-Ser]. The D-Ala-D-Lac variation shows high levels of resistance to VCM, especially in VanA type, wheras the D-Ala-D-Ser variation shows low levels of resistance. The modified pepidoglycan can interact with cross-linking enzymes (PBPs), thus cell wall is successfully formed.

## Genes
- Q9312_07090: D-alanine--D-alanine ligase [K01921; EC 6.3.2.4]
- alr (Q9312_07320): alanine racemase [K01775; EC 5.1.1.1]
- murF (Q9312_07120): UDP-N-acetylmuramoyl-tripeptide--D-alanyl-D-alanine ligase [K01929; EC 6.3.2.10]
- mraY (Q9312_07115): phospho-N-acetylmuramoyl-pentapeptide-transferase [K01000; EC 2.7.8.13]
- murG (Q9312_07100): undecaprenyldiphospho-muramoylpentapeptide beta-N-acetylglucosaminyltransferase [K02563; EC 2.4.1.227]
